Alanine and aspartate metabolism in Prevotella histicola F0411
Subsystem of AGORA2 Prevotella histicola F0411, a genome-scale metabolic model of Prevotella histicola F0411, version 2.01. It holds 6 reactions and 7 genes.
Reactions are grouped by the subsystem they have in other AGORA2 strains.

reaction | equation | compartment | EC | gene rule | PMID
Alanine Racemase | L-alanine ⇌ D-alanine | cytoplasm | 5.1.1.1 | HMPREF9138_RS01085 | -
D-alanine--D-alanine ligase (EC 6.3.2.4) | 2 D-alanine + ATP → ADP + D-Alanyl-D-alanine + H+ + phosphate | cytoplasm | 6.3.2.4 | - | -
asparagine synthetase | L-aspartate + ATP + Ammonium → AMP + L-asparagine + H+ + Diphosphate | cytoplasm | 6.3.1.1 | HMPREF9138_RS04275 | -
L-Asparagine Amidohydrolase / Cyanoamino Acid Metabolism / Nitrogen Metabolism Ec:3.5.1.1 Ec:3.5.1.38 | L-asparagine + H2O → L-aspartate + Ammonium | cytoplasm | 3.5.1.38 | HMPREF9138_RS07845 | -
L-aspartase | L-aspartate → Fumarate + Ammonium | cytoplasm | 4.3.1.1 | HMPREF9138_RS07855 | -
Aspartate Transaminase | 2-Oxoglutarate + L-aspartate ⇌ L-glutamate + Oxaloacetate | cytoplasm | 2.6.1.1 | HMPREF9138_RS02805 or HMPREF9138_RS03880 or HMPREF9138_RS00630 | -